Pathway: Nicotinate and nicotinamide metabolism - Camelina sativa (false flax)
KEGG pathway csat00760
Organism: Camelina sativa (false flax) (Eukaryotes > Plants > Eudicots > Mustard family)
Genes are placed on KEGG's reference pathway by orthology. The organism may not use every step.
Class: Metabolism > Metabolism of cofactors and vitamins

[NAD biosynthesis, aspartate => quinolinate => NAD (module M00115, partly present)]
1. L-Aspartate => Iminoaspartate. L-Aspartate + Oxygen <=> Iminoaspartate + Hydrogen peroxide (R00481, EC 1.4.3.16). Catalysed by L-aspartate oxidase: 104705754, 104735496, 104769716.
2. Iminoaspartate => Quinolinate. Reaction R04292. No gene is listed for this step.
3. Quinolinate => Nicotinate D-ribonucleotide. Nicotinate D-ribonucleotide + Diphosphate + CO2 <=> Quinolinate + 5-Phospho-alpha-D-ribose 1-diphosphate (R03348, EC 2.4.2.19). Catalysed by nicotinate-nucleotide pyrophosphorylase (carboxylating): 104710041, 104779446.
4. Nicotinate D-ribonucleotide <=> Deamino-NAD+. Reaction R03005. No gene is listed for this step.
5. Deamino-NAD+ => NAD+. ATP + Deamino-NAD+ + L-Glutamine + H2O <=> AMP + Diphosphate + NAD+ + L-Glutamate (R00257, EC 6.3.5.1). Catalysed by NAD+ synthase (glutamine-hydrolysing): 104778375.

[Further reactions]
Nicotinate D-ribonucleotide <=> Nicotinate. Nicotinate D-ribonucleotide + Diphosphate + ADP + Orthophosphate <=> Nicotinate + 5-Phospho-alpha-D-ribose 1-diphosphate + ATP + H2O + H+ (R01724, EC 6.3.4.21). Catalysed by nicotinate phosphoribosyltransferase: 104721046.
Nicotinate D-ribonucleotide => Nicotinate D-ribonucleoside. Nicotinate D-ribonucleotide + H2O <=> Nicotinate D-ribonucleoside + Orthophosphate (R03346, EC 3.1.3.5). Catalysed by 5'/3'-nucleotidase: 104701976, 104712896, 104718920, 104723681, 104732139, 104751142.
Nicotinate D-ribonucleoside => Nicotinate. Nicotinate D-ribonucleoside + H2O <=> Nicotinate + D-Ribose (R10046, EC 3.2.2.3). Catalysed by uridine nucleosidase: 104739102, 104754711, 104763447, 104782047, 104785899, 104792405.
Deamino-NAD+ => Nicotinate D-ribonucleotide. Deamino-NAD+ + H2O <=> AMP + Nicotinate D-ribonucleotide (R03004, EC 3.6.1.22, 3.6.1.9). Catalysed by ectonucleotide pyrophosphatase/phosphodiesterase family member 1/3: 104721900; NAD+ diphosphatase: 104770385; ADP-ribose/NAD+ diphosphatase: 104717721, 104718906, 104719202, 104722426, 104723640, 104724600, 104730893, 104732136, 104747126, 104760126, 104772053, 104782843.
NAD+ => Nicotinamide D-ribonucleotide. NAD+ + H2O <=> AMP + Nicotinamide D-ribonucleotide (R00103, EC 3.6.1.22, 3.6.1.9). Catalysed by ectonucleotide pyrophosphatase/phosphodiesterase family member 1/3: 104721900; NAD+ diphosphatase: 104770385; ADP-ribose/NAD+ diphosphatase: 104717721, 104718906, 104719202, 104722426, 104723640, 104724600, 104730893, 104732136, 104747126, 104760126, 104772053, 104782843.
NAD+ => Nicotinamide. NAD+ + Histone N6-acetyl-L-lysine + H2O <=> Nicotinamide + Histone-L-lysine + O-Acetyl-ADP-ribose + H+ (R10633, EC 2.3.1.286). Catalysed by NAD-dependent protein deacetylase/lipoamidase sirtuin 4: 104734916, 104769106; NAD-dependent protein deacetylase sirtuin 6: 104726125, 104732308, 104732431, 104761627.
NAD+ => Nicotinamide. NAD+ + Protein N6-acetyl-L-lysine + H2O <=> Nicotinamide + Protein lysine + O-Acetyl-ADP-ribose + H+ (R10634, EC 2.3.1.286). Catalysed by NAD-dependent protein deacetylase/lipoamidase sirtuin 4: 104734916, 104769106; NAD-dependent protein deacetylase sirtuin 6: 104726125, 104732308, 104732431, 104761627.
Nicotinamide D-ribonucleotide => Nicotinamide-beta-riboside. Nicotinamide D-ribonucleotide + H2O <=> Nicotinamide-beta-riboside + Orthophosphate (R02323, EC 3.1.3.5). Catalysed by 5'/3'-nucleotidase: 104701976, 104712896, 104718920, 104723681, 104732139, 104751142.
Nicotinamide-beta-riboside => Nicotinamide. Nicotinamide-beta-riboside + H2O <=> Nicotinamide + D-Ribose (R01273, EC 3.2.2.3). Catalysed by uridine nucleosidase: 104739102, 104754711, 104763447, 104782047, 104785899, 104792405.
